Cholesterol metabolism in Bacteroides caccae ERR1022460
Subsystem of AGORA2 Bacteroides caccae ERR1022460, a genome-scale metabolic model of Bacteroides caccae ERR1022460, version 2.01. It holds 4 reactions and 3 genes.

- Dimethylallyl diphosphate + Isopentenyl diphosphate => Geranyl diphosphate + Diphosphate in the cytosol. Dimethylallyltranstransferase (EC 2.5.1.1), encoded by unknown genes and ERR1022460.contigs.RAST.CDS.1611 and unknown gene. Rhea 22411; KEGG R01658; MetaNetX MNXR97512.
- Geranyl diphosphate + Isopentenyl diphosphate => Farnesyl diphosphate + Diphosphate in the cytosol. Geranyltranstransferase (EC 2.5.1.10), encoded by unknown genes and ERR1022460.contigs.RAST.CDS.1611 and unknown gene. Rhea 19364; KEGG R02003; MetaNetX MNXR99634.
- Farnesyl diphosphate + Isopentenyl diphosphate => 2-trans,6-trans,10-trans-geranylgeranyl diphosphate(3-) + Diphosphate in the cytosol. Farnesyltranstransferase (EC 2.5.1.29), encoded by ERR1022460.contigs.RAST.CDS.1611. MetaNetX MNXR55435.
- Farnesyl diphosphate + Isopentenyl diphosphate => Diphosphate + trans,trans,cis-Geranylgeranyl diphosphate in the cytosol. Farnesyltranstransferase (Trans, Trans, Cis-Geranylgeranyl Diphosphate-Generating) (EC 2.5.1.-), encoded by ERR1022460.contigs.RAST.CDS.3092 or ERR1022460.contigs.RAST.CDS.2756. MetaNetX MNXR99666.